Glycolysis in Rhizobium deserti

Class: Carbohydrate degradation. Proteins placed by automatic annotation (unreviewed entries).

Sub-pathway: D-glyceraldehyde 3-phosphate and glycerone phosphate from D-glucose
Step 2 of 4: glucose-6-phosphate isomerase (EC 5.3.1.9). Genes: pgi (E2F50_13600, A0A4R5UH58)
  alpha-D-glucose 6-phosphate = beta-D-fructose 6-phosphate [RHEA:11816]
Step 3 of 4: diphosphate--fructose-6-phosphate 1-phosphotransferase (EC 2.7.1.90). Genes: pfp (E2F50_01690, A0A4V3APR8)
  beta-D-fructose 6-phosphate + diphosphate = beta-D-fructose 1,6-bisphosphate + phosphate + H(+) [RHEA:13613]

Sub-pathway: D-glyceraldehyde 3-phosphate from glycerone phosphate
Step 1 of 1: triose-phosphate isomerase (EC 5.3.1.1). Genes: tpiA (E2F50_17675, A0A4R5UAT6), tpiA (E2F50_00235, A0A4R5ULC1)
  D-glyceraldehyde 3-phosphate = dihydroxyacetone phosphate [RHEA:18585]

Sub-pathway: pyruvate from D-glyceraldehyde 3-phosphate
Step 2 of 5: phosphoglycerate kinase (EC 2.7.2.3). Genes: pgk (E2F50_04355, A0A4R5UNI2)
  (2R)-3-phosphoglycerate + ATP = (2R)-3-phospho-glyceroyl phosphate + ADP [RHEA:14801]
Step 3 of 5: phosphoglycerate mutase (2,3-diphosphoglycerate-dependent) (EC 5.4.2.11); phosphoglycerate mutase (2,3-diphosphoglycerate-independent) (EC 5.4.2.12). Genes: gpmA (E2F50_14850, A0A4R5UHQ6)
  (2R)-2-phosphoglycerate = (2R)-3-phosphoglycerate [RHEA:15901]
Step 4 of 5: phosphopyruvate hydratase (EC 4.2.1.11). Genes: eno (E2F50_00810, A0A4R5ULL5)
  (2R)-2-phosphoglycerate = phosphoenolpyruvate + H2O [RHEA:10164]
Step 5 of 5: pyruvate kinase (EC 2.7.1.40). Genes: pyk (E2F50_04470, A0A4V3APW6)
  pyruvate + ATP = phosphoenolpyruvate + ADP + H(+) [RHEA:18157]

Not placed at a step:
Other members. Genes: E2F50_04360 (A0A4V3APX1)
